Pathway: Naphthalene degradation - Candidatus Nitrosomarinus catalinensis
KEGG pathway nct00626
Organism: Candidatus Nitrosomarinus catalinensis (Prokaryotes > Archaea > Nitrososphaerota > Nitrosomarinus)
Genes are placed on KEGG's reference pathway by orthology. The organism may not use every step.
Class: Metabolism > Xenobiotics biodegradation and metabolism

## Reactions
* 1-Hydroxymethylnaphthalene => 1-Naphthaldehyde. 1-Hydroxymethylnaphthalene + NAD+ <=> 1-Naphthaldehyde + NADH + H+ (R06917, EC 1.1.1.1). Catalysed by alcohol dehydrogenase, propanol-preferring: adh_1 (NMSP_0465), adh_2 (NMSP_1151).
* (2-Naphthyl)methanol => 2-Naphthaldehyde. (2-Naphthyl)methanol + NAD+ <=> 2-Naphthaldehyde + NADH + H+ (R06927, EC 1.1.1.1). Catalysed by alcohol dehydrogenase, propanol-preferring: adh_1, adh_2.
